One subsystem of EMBL GEMs Psychroserpens burtonensis DSM 12212, a genome-scale metabolic model of Psychroserpens burtonensis DSM 12212: 11 reactions and 20 genes.
The model file names no subsystems; reactions are grouped by the subsystem or pathway that their identifiers have in BiGG, VMH, KEGG or MetaCyc, so a group may be only a fragment of its pathway.

1. Alanyl aminopeptidase (cys-gly), EC 3.4.13.18
   Cys-Gly + H2O -> L-Cysteine + Glycine  (cytosol)
   Genes: WP_028872240.1 or WP_028873490.1 or WP_028873609.1

2. Cysteine Desulfhydrase, EC 4.4.1.8
   L-Cysteine + H2O -> Hydrogen sulfide + Ammonium + Pyruvate  (cytosol)
   Genes: WP_028870740.1 or WP_028871515.1 or WP_084142287.1

3. Cysteine synthase, EC 2.5.1.65
   O-Acetyl-L-serine + Hydrogen sulfide -> Acetate + L-Cysteine + H+  (cytosol)
   Genes: WP_028871259.1 or WP_028871574.1

4. Cysteine desulfurase
   L-Cysteine -> L-Alanine + Sulfur  (cytosol)
   Genes: WP_028873490.1

5. Cysteine transaminase, EC 2.6.1.3
   2-Oxoglutarate + L-Cysteine <-> L-Glutamate + Mercaptopyruvate  (cytosol)
   Genes: WP_028871567.1

6. Sulfate adenyltransferase, EC 2.7.7.4
   ATP + GTP + H2O + Sulfate -> Adenosine 5'-phosphosulfate + GDP + Phosphate + Diphosphate  (cytosol)
   Genes: WP_028872916.1 or (WP_028870581.1 and WP_028870582.1)

7. Adenylyl-sulfate kinase, EC 2.7.1.25
   Adenosine 5'-phosphosulfate + ATP -> ADP + H+ + 3'-Phosphoadenylyl sulfate  (cytosol)
   Genes: WP_028870580.1 or WP_028873262.1 or (WP_028870581.1 and WP_028870582.1)

8. Phosphoadenylyl-sulfate reductase (thioredoxin), EC 1.8.4.8
   3'-Phosphoadenylyl sulfate + Reduced thioredoxin -> 2 H+ + Adenosine 3',5'-bisphosphate + Sulfite + Oxidized thioredoxin  (cytosol)
   Genes: WP_028871373.1 or WP_028872611.1

9. 3',5'-bisphosphate nucleotidase, EC 3.1.3.7
   H2O + Adenosine 3',5'-bisphosphate -> AMP + Phosphate  (cytosol)
   Genes: WP_028872406.1 or WP_037051108.1

10. Sulfite reductase  NADPH2, EC 1.8.1.2
   5 H+ + 3 NADPH + Sulfite -> 3 H2O + Hydrogen sulfide + 3 NADP+  (cytosol)
   Genes: WP_028872038.1

11. Serine O-acetyltransferase, EC 2.3.1.30
   Acetyl-CoA + L-Serine <-> O-Acetyl-L-serine + CoA  (cytosol)
   Genes: WP_028872987.1

Genes: WP_028870580.1, WP_028873262.1, WP_028870581.1, WP_028870582.1, WP_028872240.1, WP_028873490.1, WP_028873609.1, WP_028872406.1, WP_037051108.1, WP_028870740.1, WP_028871515.1, WP_084142287.1, WP_028871259.1, WP_028871574.1, WP_028871567.1, WP_028871373.1, WP_028872611.1, WP_028872916.1, WP_028872987.1, WP_028872038.1

Subsystem: Cysteine Metabolism